Adenosylcobalamin biosynthesis in Nonomuraea montanisoli

Class: Cofactor biosynthesis. Proteins placed by automatic annotation (unreviewed entries).

Sub-pathway: cob(II)yrinate a,c-diamide from precorrin-2 (aerobic route)
Step 9 of 10: hydrogenobyrinic acid a,c-diamide synthase (glutamine-hydrolyzing) (EC 6.3.5.9). Genes: cobB (HTZ77_25145, A0A7Y6IAJ0)
  hydrogenobyrinate + 2 L-glutamine + 2 ATP + 2 H2O = hydrogenobyrinate a,c-diamide + 2 L-glutamate + 2 ADP + 2 phosphate + 2 H(+) [RHEA:12544]

Sub-pathway: adenosylcobalamin from cob(II)yrinate a,c-diamide
Step 2 of 7: corrinoid adenosyltransferase (EC 2.5.1.17). Genes: HTZ77_35070 (A0A7Y6IE79)
  2 cob(II)alamin + reduced [electron-transfer flavoprotein] + 2 ATP = 2 adenosylcob(III)alamin + 2 triphosphate + oxidized [electron-transfer flavoprotein] + 3 H(+) [RHEA:28671]
  2 cob(II)yrinate a,c diamide + reduced [electron-transfer flavoprotein] + 2 ATP = 2 adenosylcob(III)yrinate a,c-diamide + 2 triphosphate + oxidized [electron-transfer flavoprotein] + 3 H(+) [RHEA:11528]
Step 5 of 7: adenosylcobinamide-phosphate guanylyltransferase (EC 2.7.7.62); adenosylcobinamide kinase (EC 2.7.1.156). Genes: HTZ77_08310 (A0A7Y6I485)
  adenosylcob(III)inamide phosphate + GTP + H(+) = adenosylcob(III)inamide-GDP + diphosphate [RHEA:22712]
  adenosylcob(III)inamide + GTP = adenosylcob(III)inamide phosphate + GDP + H(+) [RHEA:15765]
  adenosylcob(III)inamide + ATP = adenosylcob(III)inamide phosphate + ADP + H(+) [RHEA:15769]
Step 7 of 7: adenosylcobinamide-GDP ribazoletransferase (EC 2.7.8.26). Genes: cobS (HTZ77_08320, A0A7Y6M1T8)
  alpha-ribazole 5'-phosphate + adenosylcob(III)inamide-GDP = adenosylcob(III)alamin 5'-phosphate + GMP + H(+) [RHEA:23560]
  alpha-ribazole + adenosylcob(III)inamide-GDP = adenosylcob(III)alamin + GMP + H(+) [RHEA:16049]

Not placed at a step:
Other members. Genes: HTZ77_25130 (A0A7Y6IAL1), HTZ77_25125 (A0A7Y6IAS1), cbiE (HTZ77_25110, A0A7Y6IBJ2), HTZ77_25120 (A0A7Y6IBX7), cobM (HTZ77_25115, A0A7Y6ID59), cobQ (HTZ77_31760, A0A7Y6ID98), cobD (HTZ77_32230, A0A7Y6IDE7), HTZ77_31595 (A0A7Y6M6R6)
